Organism: Longimycelium tulufanense. Proteins placed by automatic annotation (unreviewed entries).

Other members. Genes: GCM10012275_35720 (A0A8J3C9S1)

Pathway: phytoene biosynthesis (carotenoid biosynthesis) in Longimycelium tulufanense.
